S-adenosyl-L-methionine biosynthesis in Xylaria flabelliformis

Class: Amino-acid biosynthesis. Proteins placed by automatic annotation (unreviewed entries).

Sub-pathway: S-adenosyl-L-methionine from L-methionine
Step 1 of 1: methionine adenosyltransferase (EC 2.5.1.6). Genes: FHL15_000360 (A0A553IFP9)
  L-methionine + ATP + H2O = S-adenosyl-L-methionine + phosphate + diphosphate [RHEA:21080]

Not placed at a step:
Other members. Genes: FHL15_009589 (A0A553HNK8)
